# Cell division > meiotic recombination > meiotic crossover > class I interference-sensitive crossover pathway > DNA helicase (RCK/MER3)

Organism: Cucumis sativus
Source: MapMan bin assignment (MapMan store resource 536)

Genes assigned to this bin (1):
- csav3_5g027240

Identifier: 13.3.5.1.1
Parent bin: Cell division > meiotic recombination > meiotic crossover > class I interference-sensitive crossover pathway
